Pathway: Arginine biosynthesis - Peptoniphilus sp. ING2-D1G
KEGG pathway ped00220
Organism: Peptoniphilus sp. ING2-D1G (Prokaryotes > Bacteria > other Bacillota > Peptoniphilus)
Projected from a reference pathway through KEGG orthologs, so not all of it need apply to this organism.
Class: Metabolism > Amino acid metabolism

Arginine biosynthesis, ornithine => arginine (module M00844, complete in this genome)
1. Carbamoyl phosphate + L-Ornithine => L-Citrulline. Carbamoyl phosphate + L-Ornithine <=> Orthophosphate + L-Citrulline (R01398, EC 2.1.3.3). Catalysed by ornithine carbamoyltransferase: arcB (ING2D1G_0946).
2. L-Citrulline + L-Aspartate => N-(L-Arginino)succinate. ATP + L-Citrulline + L-Aspartate <=> AMP + Diphosphate + N-(L-Arginino)succinate (R01954, EC 6.3.4.5). Catalysed by argininosuccinate synthase: argG (ING2D1G_0563).
3. N-(L-Arginino)succinate => L-Arginine + Fumarate. N-(L-Arginino)succinate <=> Fumarate + L-Arginine (R01086, EC 4.3.2.1). Catalysed by argininosuccinate lyase: argH (ING2D1G_0564).

Further reactions
* Ammonia => L-Glutamine. ATP + L-Glutamate + Ammonia <=> ADP + Orthophosphate + L-Glutamine (R00253, EC 6.3.1.2). Catalysed by glutamine synthetase: glnN (ING2D1G_0508).
* L-Glutamate <=> Ammonia. L-Glutamate + NAD+ + H2O <=> 2-Oxoglutarate + Ammonia + NADH + H+ (R00243, EC 1.4.1.2). Catalysed by glutamate dehydrogenase: ING2D1G_1322.
* Ammonia <=> Carbamoyl phosphate. ATP + Ammonia + HCO3- <=> ADP + Carbamoyl phosphate + H2O (R00150, EC 2.7.2.2). Catalysed by carbamate kinase: arcC (ING2D1G_0945).
* L-Arginine <=> L-Citrulline. L-Arginine + H2O <=> L-Citrulline + Ammonia (R00552, EC 3.5.3.6). Catalysed by arginine deiminase: arcA (ING2D1G_0947).
* L-Glutamine => Ammonia. L-Glutamine + H2O <=> L-Glutamate + Ammonia (R00256, EC 3.5.1.2). Catalysed by glutaminase: glsA (ING2D1G_1128).
* 2-Oxoglutarate => L-Glutamate. L-Aspartate + 2-Oxoglutarate <=> Oxaloacetate + L-Glutamate (R00355, EC 2.6.1.1). Catalysed by aspartate aminotransferase: ING2D1G_0033.

Modules complete in this genome
* Arginine biosynthesis, ornithine => arginine (M00844)
